Pathway: Histidine metabolism - Polynucleobacter duraquae
KEGG pathway pdq00340
Organism: Polynucleobacter duraquae (Prokaryotes > Bacteria > Betaproteobacteria > Polynucleobacter)
Genes are placed on KEGG's reference pathway by orthology. The organism may not use every step.
Class: Metabolism > Amino acid metabolism

[Histidine biosynthesis, PRPP => histidine (module M00026, complete in this genome)]
Step 1: 5-Phospho-alpha-D-ribose 1-diphosphate <=> 1-(5-Phospho-D-ribosyl)-ATP. 1-(5-Phospho-D-ribosyl)-ATP + Diphosphate <=> ATP + 5-Phospho-alpha-D-ribose 1-diphosphate (R01071, EC 2.4.2.17). Catalysed by ATP phosphoribosyltransferase: CL55_00001040; ATP phosphoribosyltransferase regulatory subunit: CL55_00011800.
Step 2: 1-(5-Phospho-D-ribosyl)-ATP => Phosphoribosyl-AMP. 1-(5-Phospho-D-ribosyl)-ATP + H2O <=> Phosphoribosyl-AMP + Diphosphate (R04035, EC 3.6.1.31). Catalysed by phosphoribosyl-ATP pyrophosphohydrolase: CL55_00001120.
Step 3: Phosphoribosyl-AMP => 5-(5-Phospho-D-ribosylaminoformimino)-1-(5-phosphoribosyl)-imidazole-4-carboxamide. Phosphoribosyl-AMP + H2O <=> 5-(5-Phospho-D-ribosylaminoformimino)-1-(5-phosphoribosyl)-imidazole-4-carboxamide (R04037, EC 3.5.4.19). Catalysed by phosphoribosyl-AMP cyclohydrolase: CL55_00001110.
Step 4: 5-(5-Phospho-D-ribosylaminoformimino)-1-(5-phosphoribosyl)-imidazole-4-carboxamide <=> N-(5'-Phospho-D-1'-ribulosylformimino)-5-amino-1-(5''-phospho-D-ribosyl)-4-imidazolecarboxamide (R04640, EC 5.3.1.16). Catalysed by phosphoribosylformimino-5-aminoimidazole carboxamide ribotide isomerase: CL55_00001090.
Step 5: N-(5'-Phospho-D-1'-ribulosylformimino)-5-amino-1-(5''-phospho-D-ribosyl)-4-imidazolecarboxamide => D-erythro-1-(Imidazol-4-yl)glycerol 3-phosphate. N-(5'-Phospho-D-1'-ribulosylformimino)-5-amino-1-(5''-phospho-D-ribosyl)-4-imidazolecarboxamide + L-Glutamine <=> D-erythro-1-(Imidazol-4-yl)glycerol 3-phosphate + 1-(5'-Phosphoribosyl)-5-amino-4-imidazolecarboxamide + L-Glutamate (R04558, EC 4.3.2.10). Catalysed by imidazole glycerol-phosphate synthase subunit HisF: CL55_00001100; imidazole glycerol-phosphate synthase subunit HisH: CL55_00001080.
Step 6: D-erythro-1-(Imidazol-4-yl)glycerol 3-phosphate => 3-(Imidazol-4-yl)-2-oxopropyl phosphate. D-erythro-1-(Imidazol-4-yl)glycerol 3-phosphate <=> 3-(Imidazol-4-yl)-2-oxopropyl phosphate + H2O (R03457, EC 4.2.1.19). Catalysed by imidazoleglycerol-phosphate dehydratase: CL55_00001070.
Step 7: 3-(Imidazol-4-yl)-2-oxopropyl phosphate <=> L-Histidinol phosphate. L-Histidinol phosphate + 2-Oxoglutarate <=> 3-(Imidazol-4-yl)-2-oxopropyl phosphate + L-Glutamate (R03243, EC 2.6.1.9). Catalysed by histidinol-phosphate aminotransferase: CL55_00001060, CL55_00015830.
Step 8: L-Histidinol phosphate => L-Histidinol. L-Histidinol phosphate + H2O <=> L-Histidinol + Orthophosphate (R03013, EC 3.1.3.15). Catalysed by histidinol-phosphatase: CL55_00017490.
Step 9: L-Histidinol => L-Histidinal. L-Histidinol + NAD+ <=> L-Histidinal + NADH + H+ (R03012, EC 1.1.1.23). Catalysed by histidinol dehydrogenase: CL55_00001050.
Step 10: L-Histidinal => L-Histidine. L-Histidinal + H2O + NAD+ <=> L-Histidine + NADH + H+ (R01163, EC 1.1.1.23). Catalysed by histidinol dehydrogenase: CL55_00001050.

[Further reactions]
L-Glutamate + L-Cysteine => gamma-L-Glutamyl-L-cysteine. ATP + L-Glutamate + L-Cysteine <=> ADP + Orthophosphate + gamma-L-Glutamyl-L-cysteine (R00894, EC 6.3.2.2). Catalysed by glutamate---cysteine ligase: CL55_00019400.
L-Histidine => Hercynine. L-Histidine + 3 S-Adenosyl-L-methionine + H+ <=> Hercynine + 3 S-Adenosyl-L-homocysteine (R01169, EC 2.1.1.44). Catalysed by L-histidine Nalpha-methyltransferase: CL55_00005030.

[Modules complete in this genome]
Histidine biosynthesis, PRPP => histidine (M00026)
